Pathway: Carotenoid biosynthesis - Thiohalocapsa sp. PB-PSB1
KEGG pathway thip00906
Organism: Thiohalocapsa sp. PB-PSB1 (Prokaryotes > Bacteria > other Gammaproteobacteria > Thiohalocapsa)
Projected from a reference pathway through KEGG orthologs, so not all of it need apply to this organism.
Class: Metabolism > Metabolism of terpenoids and polyketides

Lycopene biosynthesis, geranylgeranyl-PP => lycopene (module M00097, complete in this genome):
1) Geranylgeranyl diphosphate => Prephytoene diphosphate. 2 Geranylgeranyl diphosphate <=> Diphosphate + Prephytoene diphosphate (R02065, EC 2.5.1.32). Catalysed by 15-cis-phytoene synthase: N838_27110, N838_16695.
2) Prephytoene diphosphate => 15-cis-Phytoene. Prephytoene diphosphate <=> Diphosphate + 15-cis-Phytoene (R04218, EC 2.5.1.32). Catalysed by 15-cis-phytoene synthase: N838_27110, N838_16695.
3) 15-cis-Phytoene => 15,9'-dicis-Phytofluene. Reaction R09653. No gene is listed for this step.
4) 15,9'-dicis-Phytofluene => 9,15,9'-tricis-zeta-Carotene. Reaction R09654. No gene is listed for this step.
5) 9,15,9'-tricis-zeta-Carotene => 9,9'-dicis-zeta-Carotene. Reaction R09655. No gene is listed for this step.
6) 9,9'-dicis-zeta-Carotene => 7,9,9'-tricis-Neurosporene. Reaction R09656. No gene is listed for this step.
7) 7,9,9'-tricis-Neurosporene => 7,9,7',9'-tetracis-Lycopene. Reaction R09658. No gene is listed for this step.
8) 7,9,7',9'-tetracis-Lycopene => Lycopene. Reaction R07512. No gene is listed for this step.
9) From the product of step 2: 15-cis-Phytoene => all-trans-Phytofluene. 15-cis-Phytoene + Acceptor <=> all-trans-Phytofluene + Reduced acceptor (R09692, EC 1.3.99.28, 1.3.99.29, 1.3.99.31). Catalysed by phytoene desaturase: N838_27115.
10) all-trans-Phytofluene => all-trans-zeta-Carotene. all-trans-Phytofluene + Acceptor <=> all-trans-zeta-Carotene + Reduced acceptor (R04787, EC 1.3.99.28, 1.3.99.29, 1.3.99.31). Catalysed by phytoene desaturase: N838_27115.
11) all-trans-zeta-Carotene => all-trans-Neurosporene. all-trans-zeta-Carotene + Reduced acceptor + Oxygen <=> all-trans-Neurosporene + 2 H2O + Acceptor (R04798, EC 1.3.99.26, 1.3.99.28, 1.3.99.31). Catalysed by phytoene desaturase: N838_27115.
12) all-trans-Neurosporene => Lycopene. all-trans-Neurosporene + Reduced acceptor + Oxygen <=> Lycopene + Acceptor + 2 H2O (R04800, EC 1.3.99.26, 1.3.99.31). Catalysed by phytoene desaturase: N838_27115.

Spirilloxanthin biosynthesis, bacteria, lycopene => spirilloxanthin (module M01039, complete in this genome):
1) Lycopene => 1-Hydroxy-1,2-dihydrolycopene. Lycopene + H2O <=> 1-Hydroxy-1,2-dihydrolycopene (R07519, EC 4.2.1.131). Catalysed by carotenoid 1,2-hydratase: N838_26735, N838_12470.
2) 1-Hydroxy-1,2-dihydrolycopene => 3,4-Dehydrorhodopin. 1-Hydroxy-1,2-dihydrolycopene + Acceptor <=> 3,4-Dehydrorhodopin + Reduced acceptor (R07520, EC 1.3.99.27). Catalysed by 1-hydroxycarotenoid 3,4-desaturase: crtI (N838_26740).
3) 3,4-Dehydrorhodopin => Anhydrorhodovibrin. 3,4-Dehydrorhodopin + S-Adenosyl-L-methionine <=> Anhydrorhodovibrin + S-Adenosyl-L-homocysteine (R07521, EC 2.1.1.210). Catalysed by demethylspheroidene O-methyltransferase: N838_12385.
4) Anhydrorhodovibrin => Rhodovibrin. Anhydrorhodovibrin + H2O <=> Rhodovibrin (R07522, EC 4.2.1.131). Catalysed by carotenoid 1,2-hydratase: N838_26735, N838_12470.
5) Rhodovibrin <=> Hydroxyspirilloxanthin (R07523, EC 1.3.99.27). Catalysed by 1-hydroxycarotenoid 3,4-desaturase: crtI.
6) Hydroxyspirilloxanthin => Spirilloxanthin. Hydroxyspirilloxanthin + S-Adenosyl-L-methionine <=> Spirilloxanthin + S-Adenosyl-L-homocysteine (R07524, EC 2.1.1.210). Catalysed by demethylspheroidene O-methyltransferase: N838_12385.

Okenone biosynthesis, bacteria, lycopene => okenone (module M01043, complete in this genome):
1) Lycopene <=> gamma-Carotene (R05341, EC 5.5.1.19). Catalysed by lycopene beta-cyclase: crtY (N838_26825).
2) gamma-Carotene => 1'-Hydroxy-gamma-carotene. gamma-Carotene + H2O <=> 1'-Hydroxy-gamma-carotene (R07516, EC 4.2.1.131). Catalysed by carotenoid 1,2-hydratase: N838_26735, N838_12470.
3) 1'-Hydroxy-gamma-carotene <=> 1'-Hydroxy-1',2'-dihydro-beta,psi-caroten-4'-one (R12752). Catalysed by 1'-hydroxy-gamma-carotene C-4' ketolase: crtI (N838_26745).
4) 1'-Hydroxy-1',2'-dihydro-beta,psi-caroten-4'-one => Thiothece-474. 1'-Hydroxy-1',2'-dihydro-beta,psi-caroten-4'-one + S-Adenosyl-L-methionine <=> Thiothece-474 + S-Adenosyl-L-homocysteine (R12753, EC 2.1.1.210). Catalysed by demethylspheroidene O-methyltransferase: N838_12385.
5) Thiothece-474 => Okenone. Thiothece-474 + 2 Acceptor <=> Okenone + 2 Reduced acceptor (R07849, EC 1.3.99.40). Catalysed by carotenoid chi-ring synthase: N838_26820.

Further reactions:
  delta-Carotene <=> alpha-Carotene (R06962, EC 5.5.1.19). Catalysed by lycopene beta-cyclase: crtY.
  gamma-Carotene <=> beta-Carotene (R03824, EC 5.5.1.19). Catalysed by lycopene beta-cyclase: crtY.
  Prephytoene diphosphate => 15-cis-Phytoene. Prephytoene diphosphate <=> all-trans-Phytoene + Diphosphate (R07270, EC 2.5.1.32). Catalysed by 15-cis-phytoene synthase: N838_27110, N838_16695.
  all-trans-Neurosporene <=> beta-Zeacarotene (R04801, EC 5.5.1.19). Catalysed by lycopene beta-cyclase: crtY.
  beta-Zeacarotene <=> 7,8-Dihydro-beta-carotene (R07856, EC 5.5.1.19). Catalysed by lycopene beta-cyclase: crtY.
  all-trans-Neurosporene => Chloroxanthin. all-trans-Neurosporene + H2O <=> Chloroxanthin (R07532, EC 4.2.1.131). Catalysed by carotenoid 1,2-hydratase: N838_26735, N838_12470.
  Chloroxanthin => 3,4-Dihydrospheroidene. Chloroxanthin + S-Adenosyl-L-methionine <=> 3,4-Dihydrospheroidene + S-Adenosyl-L-homocysteine (R07533, EC 2.1.1.210). Catalysed by demethylspheroidene O-methyltransferase: N838_12385.
  Chloroxanthin <=> Demethylspheroidene (R07534, EC 1.3.99.27). Catalysed by 1-hydroxycarotenoid 3,4-desaturase: crtI.
  Demethylspheroidene => Spheroidene. Demethylspheroidene + S-Adenosyl-L-methionine <=> Spheroidene + S-Adenosyl-L-homocysteine (R07535, EC 2.1.1.210). Catalysed by demethylspheroidene O-methyltransferase: N838_12385.
  Spheroidene => Hydroxyspheroidene. Spheroidene + H2O <=> Hydroxyspheroidene (R07536, EC 4.2.1.131). Catalysed by carotenoid 1,2-hydratase: N838_26735, N838_12470.
  Spheroidenone => Hydroxyspheroidenone. Spheroidenone + H2O <=> Hydroxyspheroidenone (R07539, EC 4.2.1.131). Catalysed by carotenoid 1,2-hydratase: N838_26735, N838_12470.
  1-Hydroxy-1,2-dihydrolycopene => 3,4-Dihydroanhydrorhodovibrin. 1-Hydroxy-1,2-dihydrolycopene + S-Adenosyl-L-methionine <=> 3,4-Dihydroanhydrorhodovibrin + S-Adenosyl-L-homocysteine (R07527, EC 2.1.1.210). Catalysed by demethylspheroidene O-methyltransferase: N838_12385.
  3,4-Dihydroanhydrorhodovibrin => 3',4'-Dihydrorhodovibrin. 3,4-Dihydroanhydrorhodovibrin + H2O <=> 3',4'-Dihydrorhodovibrin (R07528, EC 4.2.1.131). Catalysed by carotenoid 1,2-hydratase: N838_26735, N838_12470.
  3',4'-Dihydrorhodovibrin => 3,4,3',4'-Tetrahydrospirilloxanthin. 3',4'-Dihydrorhodovibrin + S-Adenosyl-L-methionine <=> 3,4,3',4'-Tetrahydrospirilloxanthin + S-Adenosyl-L-homocysteine (R07529, EC 2.1.1.210). Catalysed by demethylspheroidene O-methyltransferase: N838_12385.
  Chlorobactene => Hydroxychlorobactene. Chlorobactene + H2O <=> Hydroxychlorobactene (R07543, EC 4.2.1.131). Catalysed by carotenoid 1,2-hydratase: N838_26735, N838_12470.
  1'-Hydroxy-gamma-carotene <=> 1'-Hydroxytorulene (R07517, EC 1.14.99.-). Catalysed by 1-hydroxycarotenoid 3,4-desaturase: crtI.

Modules complete in this genome:
  Lycopene biosynthesis, geranylgeranyl-PP => lycopene (M00097)
  Spirilloxanthin biosynthesis, bacteria, lycopene => spirilloxanthin (M01039)
  Okenone biosynthesis, bacteria, lycopene => okenone (M01043)
